Gibberellin biosynthesis III (early C-13 hydroxylation)

Organism: Phoenix dactylifera
Source: Plant Reactome R-PDA-1119294; GO: gibberellin biosynthetic process (GO:0009686)

Inferred computationally, by protein orthology, from the curated rice pathway; names of forms and residue numbers follow that pathway's proteins.

Part of: Hormone signaling, transport, and metabolism

Steps in order:

Reaction 1: GA53+O2+alpha-ketoglutarate->GA44+CO2+succinate
Inputs: GA53 + O2 + 2OG
Outputs: GA44 + CO2 + SUCCA
Location: cytosol
Catalysed by: gibberellin 20-oxidase, gibberellin 2-beta-dioxygenase activity (EC 1.14.11.13)
Where:
  GA53 = gibberellin A53
  2OG = 2-oxoglutarate(2-)
  GA44 = gibberellin A44
  SUCCA = succinate(2-)
  gibberellin 20-oxidase = any of Homologues of gibberellin 2-beta-dioxygenase 7 (LOC_OS07G01340.1), PDK_30s663691g001
  Homologues of gibberellin 2-beta-dioxygenase 7 (LOC_OS07G01340.1) = any of PDK_30s65509272g006, PDK_30s999931g010, PDK_30s1122971g003, PDK_30s964851g001
Leads to: step 2

Reaction 2: GA44+alpha-ketoglutarate+O2->GA19+succinate+CO2
Inputs: GA44 + O2 + 2OG
Outputs: GA19 + CO2 + SUCCA
Location: cytosol
Catalysed by: gibberellin 20-oxidase, gibberellin 2-beta-dioxygenase activity (EC 1.14.11.13)
Where:
  GA19 = gibberellin A19
Leads to: step 4, step 3

Reaction 3: GA19+O2+alpha-ketoglutarate->GA20+CO2+succinate
Inputs: GA19 + O2 + 2OG
Outputs: GA20 + CO2 + SUCCA
Location: cytosol
Where:
  GA20 = gibberellin A20

Reaction 4: GA19+O2+alpha-ketoglutarate->GA17+succinate+CO2
Inputs: GA19 + O2 + 2OG
Outputs: GA17 + CO2 + SUCCA
Location: cytosol
Catalysed by: gibberellin 20-oxidase, gibberellin 2-beta-dioxygenase activity (EC 1.14.11.13)
Where:
  GA17 = gibberellin A17

Participating genes (5): PDK_30s1122971g003, PDK_30s65509272g006, PDK_30s663691g001, PDK_30s964851g001, PDK_30s999931g010